Histidine metabolism - Paremcibacter congregatus
KEGG pathway ecog00340
Organism: Paremcibacter congregatus (Prokaryotes > Bacteria > Alphaproteobacteria > Paremcibacter)
Derived from the reference map by orthology, which does not show that the pathway is active here.
Class: Metabolism > Amino acid metabolism

Histidine degradation, histidine => N-formiminoglutamate => glutamate (module M00045, complete in this genome):
Step 1: L-Histidine => Urocanate. L-Histidine <=> Urocanate + Ammonia (R01168, EC 4.3.1.3). Catalysed by histidine ammonia-lyase: hutH (FIV45_00580).
Step 2: Urocanate => 4-Imidazolone-5-propanoate. 4-Imidazolone-5-propanoate <=> Urocanate + H2O (R02914, EC 4.2.1.49). Catalysed by urocanate hydratase: hutU (FIV45_00585).
Step 3: 4-Imidazolone-5-propanoate => N-Formimino-L-glutamate. 4-Imidazolone-5-propanoate + H2O <=> N-Formimino-L-glutamate (R02288, EC 3.5.2.7). Catalysed by imidazolonepropionase: FIV45_00600.
Step 4: N-Formimino-L-glutamate => N-Formyl-L-glutamate. N-Formimino-L-glutamate + H2O <=> N-Formyl-L-glutamate + Ammonia (R02286, EC 3.5.3.13). Catalysed by formimidoylglutamate deiminase: FIV45_00595.
Step 5: N-Formyl-L-glutamate => L-Glutamate. N-Formyl-L-glutamate + H2O <=> Formate + L-Glutamate (R00525, EC 3.5.1.68). Catalysed by N-formylglutamate deformylase: hutG (FIV45_00575).

Histidine biosynthesis, PRPP => histidine (module M00026, partly present):
Step 1: 5-Phospho-alpha-D-ribose 1-diphosphate <=> 1-(5-Phospho-D-ribosyl)-ATP. 1-(5-Phospho-D-ribosyl)-ATP + Diphosphate <=> ATP + 5-Phospho-alpha-D-ribose 1-diphosphate (R01071, EC 2.4.2.17). Catalysed by ATP phosphoribosyltransferase: FIV45_12720; ATP phosphoribosyltransferase regulatory subunit: FIV45_04735.
Step 2: 1-(5-Phospho-D-ribosyl)-ATP => Phosphoribosyl-AMP. 1-(5-Phospho-D-ribosyl)-ATP + H2O <=> Phosphoribosyl-AMP + Diphosphate (R04035, EC 3.6.1.31). Catalysed by phosphoribosyl-ATP pyrophosphohydrolase: FIV45_01155.
Step 3: Phosphoribosyl-AMP => 5-(5-Phospho-D-ribosylaminoformimino)-1-(5-phosphoribosyl)-imidazole-4-carboxamide. Phosphoribosyl-AMP + H2O <=> 5-(5-Phospho-D-ribosylaminoformimino)-1-(5-phosphoribosyl)-imidazole-4-carboxamide (R04037, EC 3.5.4.19). Catalysed by phosphoribosyl-AMP cyclohydrolase: hisI (FIV45_13155).
Step 4: 5-(5-Phospho-D-ribosylaminoformimino)-1-(5-phosphoribosyl)-imidazole-4-carboxamide <=> N-(5'-Phospho-D-1'-ribulosylformimino)-5-amino-1-(5''-phospho-D-ribosyl)-4-imidazolecarboxamide (R04640, EC 5.3.1.16). Catalysed by phosphoribosylformimino-5-aminoimidazole carboxamide ribotide isomerase: hisA (FIV45_01145).
Step 5: N-(5'-Phospho-D-1'-ribulosylformimino)-5-amino-1-(5''-phospho-D-ribosyl)-4-imidazolecarboxamide => D-erythro-1-(Imidazol-4-yl)glycerol 3-phosphate. N-(5'-Phospho-D-1'-ribulosylformimino)-5-amino-1-(5''-phospho-D-ribosyl)-4-imidazolecarboxamide + L-Glutamine <=> D-erythro-1-(Imidazol-4-yl)glycerol 3-phosphate + 1-(5'-Phosphoribosyl)-5-amino-4-imidazolecarboxamide + L-Glutamate (R04558, EC 4.3.2.10). Catalysed by imidazole glycerol-phosphate synthase subunit HisF: hisF (FIV45_01150), hisF (FIV45_02190), hisF (FIV45_02385); imidazole glycerol-phosphate synthase subunit HisH: hisH (FIV45_01135), hisH (FIV45_02185), hisH (FIV45_02390).
Step 6: D-erythro-1-(Imidazol-4-yl)glycerol 3-phosphate => 3-(Imidazol-4-yl)-2-oxopropyl phosphate. D-erythro-1-(Imidazol-4-yl)glycerol 3-phosphate <=> 3-(Imidazol-4-yl)-2-oxopropyl phosphate + H2O (R03457, EC 4.2.1.19). Catalysed by imidazoleglycerol-phosphate dehydratase: hisB (FIV45_01130).
Step 7: 3-(Imidazol-4-yl)-2-oxopropyl phosphate <=> L-Histidinol phosphate. L-Histidinol phosphate + 2-Oxoglutarate <=> 3-(Imidazol-4-yl)-2-oxopropyl phosphate + L-Glutamate (R03243, EC 2.6.1.9). Catalysed by histidinol-phosphate aminotransferase: FIV45_04405, FIV45_15545, FIV45_17135.
Step 8: L-Histidinol phosphate => L-Histidinol. Reaction R03013. No gene is listed for this step.
Step 9: L-Histidinol => L-Histidinal. L-Histidinol + NAD+ <=> L-Histidinal + NADH + H+ (R03012, EC 1.1.1.23). Catalysed by histidinol dehydrogenase: hisD (FIV45_12725).
Step 10: L-Histidinal => L-Histidine. L-Histidinal + H2O + NAD+ <=> L-Histidine + NADH + H+ (R01163, EC 1.1.1.23). Catalysed by histidinol dehydrogenase: hisD.

Further reactions:
  L-Glutamate + L-Cysteine => gamma-L-Glutamyl-L-cysteine. ATP + L-Glutamate + L-Cysteine <=> ADP + Orthophosphate + gamma-L-Glutamyl-L-cysteine (R00894, EC 6.3.2.2). Catalysed by glutamate---cysteine ligase: FIV45_01510.
  Imidazole-4-acetaldehyde => Imidazole-4-acetate. Imidazole-4-acetaldehyde + NAD+ + H2O <=> Imidazole-4-acetate + NADH + H+ (R04065, EC 1.2.1.3). Catalysed by aldehyde dehydrogenase (NAD+): FIV45_04120.

Modules complete in this genome:
  Histidine degradation, histidine => N-formiminoglutamate => glutamate (M00045)
